Glycolysis in Sulfurifustis variabilis

Class: Carbohydrate degradation. Proteins placed by automatic annotation (unreviewed entries).

Sub-pathway: D-glyceraldehyde 3-phosphate and glycerone phosphate from D-glucose
Step 2 of 4: glucose-6-phosphate isomerase (EC 5.3.1.9). Genes: pgi (SVA_1298, A0A1B4V2V4)
  alpha-D-glucose 6-phosphate = beta-D-fructose 6-phosphate [RHEA:11816]
Step 3 of 4: diphosphate--fructose-6-phosphate 1-phosphotransferase (EC 2.7.1.90). Genes: pfp (SVA_0376, A0A1B4V0I3)
  beta-D-fructose 6-phosphate + diphosphate = beta-D-fructose 1,6-bisphosphate + phosphate + H(+) [RHEA:13613]
Step 4 of 4: fructose-bisphosphate aldolase (EC 4.1.2.13). Genes: SVA_3481 (A0A1B4VGP1), SVA_3480 (A0A1C7AFD9)
  beta-D-fructose 1,6-bisphosphate = D-glyceraldehyde 3-phosphate + dihydroxyacetone phosphate [RHEA:14729]

Sub-pathway: D-glyceraldehyde 3-phosphate from glycerone phosphate
Step 1 of 1: triose-phosphate isomerase (EC 5.3.1.1). Genes: tpiA (SVA_2421, A0A1B4V604)
  D-glyceraldehyde 3-phosphate = dihydroxyacetone phosphate [RHEA:18585]

Sub-pathway: pyruvate from D-glyceraldehyde 3-phosphate
Step 2 of 5: phosphoglycerate kinase (EC 2.7.2.3). Genes: pgk (SVA_3483, A0A1B4V905)
  (2R)-3-phosphoglycerate + ATP = (2R)-3-phospho-glyceroyl phosphate + ADP [RHEA:14801]
Step 3 of 5: phosphoglycerate mutase (2,3-diphosphoglycerate-dependent) (EC 5.4.2.11); phosphoglycerate mutase (2,3-diphosphoglycerate-independent) (EC 5.4.2.12). Genes: gpmI (SVA_0416, A0A1B4V0L2), SVA_2458 (A0A1B4V640)
  (2R)-2-phosphoglycerate = (2R)-3-phosphoglycerate [RHEA:15901]
Step 4 of 5: phosphopyruvate hydratase (EC 4.2.1.11). Genes: eno (SVA_1648, A0A1B4V3T0)
  (2R)-2-phosphoglycerate = phosphoenolpyruvate + H2O [RHEA:10164]
Step 5 of 5: pyruvate kinase (EC 2.7.1.40). Genes: SVA_3482 (A0A1C7AFE0)
  pyruvate + ATP = phosphoenolpyruvate + ADP + H(+) [RHEA:18157]
